# Protein translocation > nucleus > nucleocytoplasmic transport > nuclear transport receptor activities > export karyopherin (XPO7)

Organism: Oryza sativa Japonica Group
Source: MapMan bin assignment (MapMan store resource 541)

Genes assigned to this bin (1):
- LOC4333453 (uncharacterized LOC4333453)

Identifier: 23.5.2.1.12
Parent bin: Protein translocation > nucleus > nucleocytoplasmic transport > nuclear transport receptor activities
